Organism: Xanthobacter versatilis. Proteins placed by automatic annotation (unreviewed entries).

Sub-pathway: ADP-L-glycero-beta-D-manno-heptose from D-glycero-beta-D-manno-heptose 7-phosphate
Step 1 of 4: D-glycero-beta-D-manno-heptose-7-phosphate kinase (EC 2.7.1.167); D-glycero-beta-D-manno-heptose 1-phosphate adenylyltransferase (EC 2.7.7.70). Genes: hldE (Xaut_3773, A7ILV5)
  D-glycero-beta-D-manno-heptose 7-phosphate + ATP = D-glycero-beta-D-manno-heptose 1,7-bisphosphate + ADP + H(+) [RHEA:27473]
  D-glycero-beta-D-manno-heptose 1-phosphate + ATP + H(+) = ADP-D-glycero-beta-D-manno-heptose + diphosphate [RHEA:27465]
Step 4 of 4: ADP-glyceromanno-heptose 6-epimerase (EC 5.1.3.20). Genes: hldD (Xaut_3772, A7ILV4)
  ADP-D-glycero-beta-D-manno-heptose = ADP-L-glycero-beta-D-manno-heptose [RHEA:17577]

Pathway: ADP-L-glycero-beta-D-manno-heptose biosynthesis (nucleotide-sugar biosynthesis) in Xanthobacter versatilis.
